A KEGG organism pathway
Organism: Brevibacterium flavum (Prokaryotes > Bacteria > Actinomycetota > Corynebacterium)
Derived from the reference map by orthology, which does not show that the pathway is active here.

## Genes
- C628_11455: ribonuclease E [K08300; EC 3.1.26.12]
- eno (C628_05365): enolase [K01689; EC 4.2.1.11]
- C628_09515: polynucleotide phosphorylase/polyadenylase [K00962; EC 2.7.7.8]
- C628_06265: helicase [K05592; EC 5.6.2.7]
- C628_04920: ATP-dependent DNA helicase [K03654; EC 5.6.2.4]
- C628_06485: transcription termination factor Rho [K03628]
- C628_09490: hydrolase of metallo-BETA-lactamase superfamily protein [K12574; EC 3.1.-.-]
- C628_01985: molecular chaperone DnaK [K04043]
- dnaK (C628_13875): molecular chaperone DnaK [K04043]
- groEL (C628_03430): chaperonin GroEL [K04077; EC 5.6.1.7]
- groEL (C628_13465): chaperonin GroEL [K04077; EC 5.6.1.7]
- C628_05050: hypothetical protein [K22468; EC 2.7.4.34]
- C628_13450: hypothetical protein [K22468; EC 2.7.4.34]

Name of this pathway: RNA degradation - Brevibacterium flavum
KEGG pathway bfv03018
Class: Genetic Information Processing > Folding, sorting and degradation
